Pathway: beta-Alanine metabolism - Pectobacterium polaris
KEGG pathway ppoa00410
Organism: Pectobacterium polaris (Prokaryotes > Bacteria > Enterobacteria > Pectobacterium)
Genes are placed on KEGG's reference pathway by orthology. The organism may not use every step.
Only part of this genome's gene assignments is listed here.
Class: Metabolism > Metabolism of other amino acids

[Reactions]
* Propenoyl-CoA <=> 3-Hydroxypropionyl-CoA. 3-Hydroxypropionyl-CoA <=> Propenoyl-CoA + H2O (R03045, EC 4.2.1.17). Catalysed by 3-hydroxyacyl-CoA dehydrogenase / enoyl-CoA hydratase / 3-hydroxybutyryl-CoA epimerase: BJK05_09330; 3-hydroxyacyl-CoA dehydrogenase / enoyl-CoA hydratase / 3-hydroxybutyryl-CoA epimerase / enoyl-CoA isomerase: BJK05_17565.
* 3-Oxopropanoate => Acetyl-CoA. 3-Oxopropanoate + CoA + NAD+ <=> Acetyl-CoA + CO2 + NADH + H+ (R00705, EC 1.2.1.18, 1.2.1.27). Catalysed by malonate-semialdehyde dehydrogenase (acetylating) / methylmalonate-semialdehyde dehydrogenase: BJK05_01865.
* 3-Oxopropanoate => Acetyl-CoA. 3-Oxopropanoate + CoA + NADP+ <=> Acetyl-CoA + CO2 + NADPH + H+ (R00706, EC 1.2.1.18). Catalysed by malonate-semialdehyde dehydrogenase (acetylating) / methylmalonate-semialdehyde dehydrogenase: BJK05_01865.
* beta-Alanine <=> 3-Oxopropanoate. beta-Alanine + 2-Oxoglutarate <=> 3-Oxopropanoate + L-Glutamate (R00908, EC 2.6.1.19). Catalysed by 4-aminobutyrate aminotransferase: BJK05_06190.
* beta-Alanine => Pantothenate. ATP + (R)-Pantoate + beta-Alanine <=> AMP + Diphosphate + Pantothenate (R02473, EC 6.3.2.1). Catalysed by pantoate--beta-alanine ligase: BJK05_10815.
* L-Aspartate => beta-Alanine. L-Aspartate <=> beta-Alanine + CO2 (R00489, EC 4.1.1.11). Catalysed by aspartate 1-decarboxylase: BJK05_10820.
* 4-Aminobutyraldehyde => 4-Aminobutanoate. 4-Aminobutyraldehyde + NAD+ + H2O <=> 4-Aminobutanoate + NADH + H+ (R02549, EC 1.2.1.19). Catalysed by aminobutyraldehyde dehydrogenase: BJK05_02305.
